Organism: Tistrella mobilis KA081020-065. Proteins placed by automatic annotation (unreviewed entries).

Sub-pathway: FAD from FMN
Step 1 of 1: FAD synthase (EC 2.7.7.2); riboflavin kinase (EC 2.7.1.26). Genes: ribF (TMO_2892, I3TPP2)
  FMN + ATP + H(+) = FAD + diphosphate [RHEA:17237]
  riboflavin + ATP = FMN + ADP + H(+) [RHEA:14357]

Pathway: FAD biosynthesis (cofactor biosynthesis) in Tistrella mobilis KA081020-065.
